Abscisic acid homeostasis

Organism: Triticum timopheevii subsp. timopheevii
Source: Plant Reactome R-TTI-9608520; GO: abscisic acid homeostasis (GO:1902265)

Inferred computationally, by protein orthology, from the curated rice pathway; names of forms and residue numbers follow that pathway's proteins.

Parent pathway: Hormone signaling, transport, and metabolism
Contains the pathways:
- Abscisic acid biosynthesis

Members (sub-pathways included) (29): Tritim_EIv0.3_0379430, Tritim_EIv0.3_0805250, Tritim_EIv0.3_0805260, Tritim_EIv0.3_0805300, Tritim_EIv0.3_0805310, Tritim_EIv0.3_0920470, Tritim_EIv0.3_0920490, Tritim_EIv0.3_0996040, Tritim_EIv0.3_1005990, Tritim_EIv0.3_1006040, Tritim_EIv0.3_1006050, Tritim_EIv0.3_1006090, Tritim_EIv0.3_1006100, Tritim_EIv0.3_1006150, Tritim_EIv0.3_1006160, Tritim_EIv0.3_1013580, Tritim_EIv0.3_1041460, Tritim_EIv0.3_1121030, Tritim_EIv0.3_1132250, Tritim_EIv0.3_1132280, Tritim_EIv0.3_1132290, Tritim_EIv0.3_1132300, Tritim_EIv0.3_1132350, Tritim_EIv0.3_1142670, Tritim_EIv0.3_1483280, Tritim_EIv0.3_1624050, Tritim_EIv0.3_1624340, Tritim_EIv0.3_1624500, Tritim_EIv0.3_1624520